Pathway: Autophagy - animal - Capra hircus (goat)
KEGG pathway chx04140
Organism: Capra hircus (goat) (Eukaryotes > Animals > Mammals > Artiodactyla)
Projected from a reference pathway through KEGG orthologs, so not all of it need apply to this organism.
Class: Cellular Processes > Transport and catabolism

Autophagy (or macroautophagy) is a cellular catabolic pathway involving in protein degradation, organelle turnover, and non-selective breakdown of cytoplasmic components, which is evolutionarily conserved among eukaryotes and exquisitely regulated. This progress initiates with production of the autophagosome, a double-membrane intracellular structure of reticular origin that engulfs cytoplasmic contents and ultimately fuses with lysosomes for cargo degradation. Autophagy is regulated in response to extra- or intracellular stress and signals such as starvation, growth factor deprivation and ER stress. Constitutive level of autophagy plays an important role in cellular homeostasis and maintains quality control of essential cellular components.

Interactions and regulation (reference wiring, genes placed by orthology):
* The complex of IGF1R + INS activates IRS1/IRS2/IRS4.
* The complex of IGF1R + INS indirectly activates HRAS group (HRAS, KRAS, NRAS, MRAS, RRAS, RRAS2).
* IRS1/IRS2/IRS4 activates PIK3CA group (PIK3CA, PIK3CD, PIK3CB, PIK3R2, PIK3R3, PIK3R1).
* PIK3CA group activates Phosphatidylinositol-3,4,5-trisphosphate by phosphorylation.
* Phosphatidylinositol-3,4,5-trisphosphate activates PDPK1.
* PDPK1 activates AKT1/AKT3/AKT2 by phosphorylation.
* AKT1/AKT3/AKT2 inhibits the complex of TSC2 + TSC1 by phosphorylation.
* The complex of TSC2 + TSC1 inhibits RHEB.
* RHEB activates the complex of RPTOR + DEPTOR + MTOR + AKT1S1 + MLST8.
* The complex of RPTOR + DEPTOR + MTOR + AKT1S1 + MLST8 activates IGBP1 and RPS6KB1/RPS6KB2/102169319 [RPS6KB].
* The complex of RPTOR + DEPTOR + MTOR + AKT1S1 + MLST8 inhibits ULK1/ULK2 and ATG13 by phosphorylation.
* RPS6KB1/RPS6KB2/102169319 [RPS6KB] indirectly inhibits IRS1/IRS2/IRS4.
* IGBP1 activates PPP2CA/PPP2CB/108637886 [PPP2C].
* PPP2CA/PPP2CB/108637886 [PPP2C] inhibits ULK1/ULK2 by dephosphorylation.
* ULK1/ULK2 activates ATG2A/ATG2B, RB1CC1, ATG13, BECN2/BECN1, AMBRA1 and SMCR8 by phosphorylation.
* ULK1/ULK2 activates ATG14.
* ULK1/ULK2 binds ATG101.
* ATG13 activates ATG9A/ATG9B, ATG14 and VMP1.
* ATG13 binds RB1CC1 and ATG101.
* RB1CC1 activates ATG16L1/ATG16L2.
* VMP1 activates BECN2/BECN1.
* BECN2/BECN1 activates NRBF2/108637522 [NRBF2] and PIK3C3.
* NRBF2/108637522 [NRBF2] activates PIK3C3.
* PIK3C3 activates 1-Phosphatidyl-D-myo-inositol by phosphorylation.
* ATG14 activates NRBF2/108637522 [NRBF2].
* ATG14 binds BECN2/BECN1.
* ATG2A/ATG2B binds WIPI1 group (WIPI1, WIPI2, WDR45, WDR45B).
* WIPI1 group activates ATG16L1/ATG16L2.
* AMBRA1 activates BECN2/BECN1 by phosphorylation.
* AMBRA1 activates TRAF6.
* TRAF6 activates ULK1/ULK2 by ubiquitination.
* HRAS group indirectly activates PDPK1.
* HRAS group activates RAF1.
* RAF1 activates MAP2K1/MAP2K2 by phosphorylation.
* MAP2K1/MAP2K2 activates MAPK1/MAPK3 by phosphorylation.
* MAPK1/MAPK3 activates the complex of TSC2 + TSC1 by phosphorylation.
* PTEN inhibits Phosphatidylinositol-3,4,5-trisphosphate by dephosphorylation.
* DEPTOR inhibits MTOR.
* The complex of TBK1 + TANK activates SMCR8 by phosphorylation.
* The complex of C9orf72 + WDR41 + SMCR8 activates RAB8A/RAB39B.
* RAB8A/RAB39B binds GDP.
* RAB8A/RAB39B binds GTP.
* RAB8A/RAB39B activates SQSTM1.
* RAB1A activates C9orf72.
* C9orf72 binds ULK1/ULK2, ATG13 and RB1CC1.
* HIF1A indirectly activates DDIT4 and BNIP3.
* BNIP3 inhibits RHEB and the complex of BCL2 + BCL2L1/102183607 [BCL2L1].
* The complex of BCL2 + BCL2L1/102183607 [BCL2L1] inhibits BECN2/BECN1.
* DDIT4 activates the complex of TSC2 + TSC1.
* PRKCD activates MAPK8/MAPK9/MAPK10.
* MAPK8/MAPK9/MAPK10 inhibits the complex of BCL2 + BCL2L1/102183607 [BCL2L1] by phosphorylation.
* The complex of RRAGB/RRAGA + RRAGC/RRAGD activates the complex of RPTOR + DEPTOR + MTOR + AKT1S1 + MLST8.
* MLST8 binds MTOR.
* CAMKK2 activates PRKAA2/PRKAA1 by phosphorylation.
* PRKAA2/PRKAA1 activates the complex of TSC2 + TSC1 by phosphorylation.
* PRKAA2/PRKAA1 inhibits RPTOR by phosphorylation.
* RPTOR binds MTOR.
* MAP3K7 activates PRKAA2/PRKAA1 by phosphorylation.
* PRKACB/PRKACA inhibits PRKAA2/PRKAA1, ULK1/ULK2, ATG13 and GABARAPL2 group (GABARAPL2, GABARAP, GABARAPL1, MAP1LC3C, MAP1LC3B, MAP1LC3A) by phosphorylation.
* PRKACB/PRKACA activates AKT1S1 by phosphorylation.
* AKT1S1 inhibits MTOR and RPTOR.
* ITPR1 inhibits BECN2/BECN1.
* TP53INP2 activates VMP1 and GABARAPL2 group.
* STX17 activates ATG14.
* SUPT20H activates ATG9A/ATG9B.
* SH3GLB1 activates UVRAG and ATG9A/ATG9B.
* UVRAG indirectly inhibits ATG14.
* UVRAG activates RUBCN and BECN2/BECN1.
* RUBCN indirectly inhibits PIK3C3.
* PRAP1 indirectly activates STK11.
* STK11 activates PRKAA2/PRKAA1 by phosphorylation.
* ERN1 indirectly activates MAPK8/MAPK9/MAPK10.
* EIF2AK3 phosphorylates EIF2S1.
* EIF2AK4 phosphorylates EIF2S1.
* DAPK2/DAPK3/DAPK1 activates BECN2/BECN1 by phosphorylation.
* BAD inhibits the complex of BCL2 + BCL2L1/102183607 [BCL2L1].
* HMGB1 activates BECN2/BECN1.
* 102177934 [PIK3R4]/108635484 [PIK3R4] activates PIK3C3.
* MTMR4/MTMR3 inhibits 1-Phosphatidyl-1D-myo-inositol 3-phosphate by dephosphorylation.
* 1-Phosphatidyl-1D-myo-inositol 3-phosphate activates WIPI1 group and ZFYVE1.
* MTMR14 inhibits 1-Phosphatidyl-1D-myo-inositol 3-phosphate by dephosphorylation.
* ATG7 activates ATG12 and GABARAPL2 group.
* ATG12 binds ATG5.
* ATG10 activates ATG12.
* ATG16L1/ATG16L2 binds the complex of ATG5 + ATG12.
* RAB33B activates ATG16L1/ATG16L2.
* The complex of ATG12 + ATG5 + ATG16L1/ATG16L2 activates ATG3.
* The complex of ATG12 + ATG5 + ATG16L1/ATG16L2 indirectly activates GABARAPL2 group.
* ATG3 activates GABARAPL2 group.
* PRKCQ indirectly activates GABARAPL2 group.
* ATG4A group (ATG4A, ATG4D, ATG4C, ATG4B) activates GABARAPL2 group.
* CFLAR inhibits ATG3.
* Phosphatidylethanolamine binds GABARAPL2 group.
* GABARAPL2 group binds SQSTM1 group (SQSTM1, NBR1, OPTN, CALCOCO2, TAX1BP1, WDFY3).
* SQSTM1 group binds UBA52 group (UBA52, RPS27A, UBB, UBC).
* STX17 binds SNAP29.
* SNAP29 binds VAMP8.
* YKT6 binds SNAP29.
* SNAP29 binds STX7.
* GABARAPL2 group binds EPG5, PLEKHM1, VPS11 group (VPS11, VPS16, VPS18, VPS33A, VPS39, VPS41), BIRC6 and GORASP1/GORASP2.
* EPG5 binds RAB7A/RAB7B.
* GORASP1/GORASP2 binds LAMP1/LAMP2.
* VPS11 group binds RAB7A/RAB7B.
* PLEKHM1 binds RAB7A/RAB7B.

Genes:
* CFLAR (100860786): CASP8 and FADD-like apoptosis regulator [K04724]
* RAB1A (100860796): ras-related protein Rab-1A [K07874]
* MTOR (100860902): serine/threonine-protein kinase mTOR [K07203; EC 2.7.11.1]
* AKT1 (100860904): RAC-alpha serine/threonine-protein kinase [K04456; EC 2.7.11.1]
* TSC2 (100860943): tuberin [K07207]
* MLST8 (100861036): target of rapamycin complex subunit LST8 isoform X1 [K08266]
* MAPK8 (100861087): mitogen-activated protein kinase 8 isoform X1 [K04440; EC 2.7.11.24]
* EIF2S1 (100861133): eukaryotic translation initiation factor 2 subunit 1 [K03237]
* IGF1R (100861165): insulin-like growth factor 1 receptor [K05087; EC 2.7.10.1]
* GABARAPL2 (100861246): gamma-aminobutyric acid receptor-associated protein-like 2 [K08341]
* BCL2 (100861254): apoptosis regulator Bcl-2 [K02161]
* RPS6KB1 (100861297): ribosomal protein S6 kinase beta-1 [K04688; EC 2.7.11.1]
* RHEB (100861308): GTP-binding protein Rheb [K07208]
* VPS18 (100861321): vacuolar protein sorting-associated protein 18 homolog [K20181]
* HIF1A (100861391): hypoxia-inducible factor 1-alpha [K08268]
* C9orf72 (102168257): protein C9orf72 homolog [K23609]
* VMP1 (102168385): vacuole membrane protein 1 [K21248]
* PIK3CA (102168391): phosphatidylinositol 4,5-bisphosphate 3-kinase catalytic subunit alpha isoform [K00922; EC 2.7.1.153]
* WDR45 (102168435): WD repeat domain phosphoinositide-interacting protein 4 isoform X2 [K22991]
* VPS33A (102168562): vacuolar protein sorting-associated protein 33A [K20182]
* PLEKHM1 (102168577): pleckstrin homology domain-containing family M member 1 [K23282]
* UBA52 (102168620): ubiquitin-60S ribosomal protein L40 isoform X2 [K02927]
* PRKACB (102168790): cAMP-dependent protein kinase catalytic subunit beta isoform X1 [K04345; EC 2.7.11.11]
* RAB7A (102168869): ras-related protein Rab-7a [K07897; EC 3.6.5.2]
* CALCOCO2 (102168939): calcium-binding and coiled-coil domain-containing protein 2 [K21348]
* ATG13 (102169203): autophagy-related protein 13 isoform X1 [K08331]
* ATG5 (102169291): autophagy protein 5 isoform X1 [K08339]
* 102169319: ribosomal protein S6 kinase beta-1-like [K04688; EC 2.7.11.1]
* ATG2A (102169649): autophagy-related protein 2 homolog A isoform X1 [K17906]
* VAMP8 (102169766): vesicle-associated membrane protein 8 [K08512]
* DAPK2 (102169967): death-associated protein kinase 2 [K08803; EC 2.7.11.1]
* PIK3R2 (102170135): phosphatidylinositol 3-kinase regulatory subunit beta isoform X1 [K02649]
* STX7 (102170149): syntaxin-7 [K08488]
* MAPK9 (102170408): mitogen-activated protein kinase 9 isoform X1 [K04440; EC 2.7.11.24]
* PRKCQ (102170884): protein kinase C theta type [K18052; EC 2.7.11.13]
* ATG16L1 (102171213): autophagy-related protein 16-1 isoform X1 [K17890]
* PRKAA2 (102171295): 5'-AMP-activated protein kinase catalytic subunit alpha-2 [K07198; EC 2.7.11.31]
* RUBCN (102171376): run domain Beclin-1-interacting and cysteine-rich domain-containing protein isoform X1 [K19330]
* PRKCD (102171471): protein kinase C delta type isoform X1 [K06068; EC 2.7.11.13]
* PIK3C3 (102171561): phosphatidylinositol 3-kinase catalytic subunit type 3 isoform X1 [K00914; EC 2.7.1.137]
* RRAGC (102171835): ras-related GTP-binding protein C [K16186]
* RAB39B (102171959): ras-related protein Rab-39B [K07925]
* SQSTM1 (102172251): sequestosome-1 [K14381]
* OPTN (102172458): optineurin isoform X1 [K19946]
* KRAS (102172519): GTPase KRas isoform X1 [K07827]
* MAP3K7 (102172719): mitogen-activated protein kinase kinase kinase 7 isoform X2 [K04427; EC 2.7.11.25]
* TRAF6 (102172830): TNF receptor-associated factor 6 isoform X1 [K03175; EC 2.3.2.27]
* CAMKK2 (102173026): calcium/calmodulin-dependent protein kinase kinase 2 isoform X1 [K07359; EC 2.7.11.17]
* ERN1 (102173038): serine/threonine-protein kinase/endoribonuclease IRE1 [K08852; EC 2.7.11.1, 3.1.26.-]
* ATG14 (102173093): beclin 1-associated autophagy-related key regulator [K17889]
* RAB7B (102173110): ras-related protein Rab-7b [K07898]
* RPTOR (102173122): regulatory-associated protein of mTOR isoform X1 [K07204]
* CTSB (102173295): cathepsin B precursor [K01363; EC 3.4.22.1]
* WDR41 (102173303): WD repeat-containing protein 41 [K23610]
* ULK1 (102173325): serine/threonine-protein kinase ULK1 isoform X1 [K21357; EC 2.7.11.1]
* PRKACA (102173379): cAMP-dependent protein kinase catalytic subunit alpha [K04345; EC 2.7.11.11]
* NBR1 (102173601): next to BRCA1 gene 1 protein isoform X1 [K17987]
* VPS11 (102174048): vacuolar protein sorting-associated protein 11 homolog [K20179]
* AKT3 (102174051): RAC-gamma serine/threonine-protein kinase isoform X1 [K04456; EC 2.7.11.1]
* SUPT20H (102174313): transcription factor SPT20 homolog isoform X1 [K21245]
* STX17 (102174392): syntaxin-17 [K08491]
* UVRAG (102174861): UV radiation resistance-associated gene protein isoform X1 [K21249]
* ATG9A (102174886): autophagy-related protein 9A isoform X1 [K17907]
* TP53INP2 (102174948): tumor protein p53-inducible nuclear protein 2 isoform X1 [K21247]
* PPP2CA (102175016): serine/threonine-protein phosphatase 2A catalytic subunit alpha isoform [K04382; EC 3.1.3.16]
* EIF2AK4 (102175025): eIF-2-alpha kinase GCN2 isoform X1 [K16196; EC 2.7.11.1]
* MAP2K2 (102175285): dual specificity mitogen-activated protein kinase kinase 2 [K04369; EC 2.7.12.2]
* MAP1LC3C (102175424): microtubule-associated proteins 1A/1B light chain 3C [K10435]
* SNAP29 (102175477): synaptosomal-associated protein 29 [K08509]
* LAMP1 (102175491): lysosome-associated membrane glycoprotein 1 [K06528]
* ATG2B (102176171): autophagy-related protein 2 homolog B isoform X1 [K17906]
* ATG4A (102176205): cysteine protease ATG4A [K08342; EC 3.4.22.-]
* IGBP1 (102176208): immunoglobulin-binding protein 1 isoform X1 [K17606]
* DAPK3 (102176318): death-associated protein kinase 3 [K08803; EC 2.7.11.1]
* DDIT4 (102176667): DNA damage-inducible transcript 4 protein [K08270]
* NRBF2 (102177130): nuclear receptor-binding factor 2 isoform X1 [K21246]
* PIK3CD (102177551): phosphatidylinositol 4,5-bisphosphate 3-kinase catalytic subunit delta isoform isoform X1 [K00922; EC 2.7.1.153]
* GORASP1 (102177669): Golgi reassembly-stacking protein 1 isoform X1 [K26797]
* DEPTOR (102177816): DEP domain-containing mTOR-interacting protein isoform X1 [K20402]
* 102177934: phosphoinositide 3-kinase regulatory subunit 4 isoform X1 [K08333; EC 2.7.11.1]
* BNIP3 (102178036): BCL2/adenovirus E1B 19 kDa protein-interacting protein 3 [K15464]
* UBC (102178199): polyubiquitin-C [K08770]
* TSC1 (102178739): hamartin [K07206]
* WIPI1 (102179237): WD repeat domain phosphoinositide-interacting protein 1 [K17908]
* PIK3R3 (102179343): phosphatidylinositol 3-kinase regulatory subunit gamma [K02649]
* ULK2 (102179415): serine/threonine-protein kinase ULK2 isoform X1 [K08269; EC 2.7.11.1]
* IRS4 (102179643): insulin receptor substrate 4 [K17446]
* RAB8A (102180027): ras-related protein Rab-8A [K07901]
* ATG16L2 (102180062): autophagy-related protein 16-2 isoform X1 [K20868]
* BCL2L1 (102180684): bcl-2-like protein 1 [K04570]
* WIPI2 (102180716): WD repeat domain phosphoinositide-interacting protein 2 isoform X1 [K17908]
* RB1CC1 (102180777): RB1-inducible coiled-coil protein 1 [K17589]
* WDFY3 (102181285): WD repeat and FYVE domain-containing protein 3 isoform X1 [K22262]
* PRKAA1 (102181338): 5'-AMP-activated protein kinase catalytic subunit alpha-1 isoform X1 [K07198; EC 2.7.11.31]
* TBK1 (102181474): serine/threonine-protein kinase TBK1 [K05410; EC 2.7.11.10]
* ZFYVE1 (102181505): zinc finger FYVE domain-containing protein 1 isoform X1 [K17603]
* PPP2CB (102182013): serine/threonine-protein phosphatase 2A catalytic subunit beta isoform [K04382; EC 3.1.3.16]
* ATG3 (102182258): ubiquitin-like-conjugating enzyme ATG3 [K08343]
* GABARAP (102182439): gamma-aminobutyric acid receptor-associated protein [K08341]
* RPS6KB2 (102182675): ribosomal protein S6 kinase beta-2 isoform X1 [K04688; EC 2.7.11.1]
* MAPK10 (102182774): mitogen-activated protein kinase 10 isoform X1 [K04440; EC 2.7.11.24]
* ATG4D (102182964): cysteine protease ATG4D isoform X1 [K08342; EC 3.4.22.-]
* RRAGB (102183225): ras-related GTP-binding protein B isoform X1 [K16185]
* EPG5 (102183560): ectopic P granules protein 5 homolog isoform X1 [K23883]
* 102183607: bcl-2-like protein 1 [K04570]
* RRAS (102184366): ras-related protein R-Ras [K07829]
* AMBRA1 (102184456): activating molecule in BECN1-regulated autophagy protein 1 isoform X1 [K17985]
* GABARAPL1 (102184507): gamma-aminobutyric acid receptor-associated protein-like 1 [K08341]
* MTMR14 (102184563): myotubularin-related protein 14 isoform X1 [K18086; EC 3.1.3.64, 3.1.3.95]
* PRAP1 (102184689): proline-rich acidic protein 1 isoform X1 [K21250]
* IRS1 (102184858): insulin receptor substrate 1 [K16172]
* WDR45B (102184940): WD repeat domain phosphoinositide-interacting protein 3 isoform X1 [K22991]
* PDPK1 (102184966): 3-phosphoinositide-dependent protein kinase 1 isoform X1 [K06276; EC 2.7.11.1]
* PIK3CB (102185042): phosphatidylinositol 4,5-bisphosphate 3-kinase catalytic subunit beta isoform [K00922; EC 2.7.1.153]
* SH3GLB1 (102185138): endophilin-B1 isoform X1 [K11248]
* YKT6 (102185143): synaptobrevin homolog YKT6 [K08516]
* DAPK1 (102185182): death-associated protein kinase 1 isoform X1 [K08803; EC 2.7.11.1]
* RAB33B (102185294): ras-related protein Rab-33B [K07920]
* ATG4C (102185421): cysteine protease ATG4C isoform X1 [K08342; EC 3.4.22.-]
* CTSL (102185465): cathepsin L1 [K01365; EC 3.4.22.15]
* RRAGA (102185564): ras-related GTP-binding protein A [K16185]
* EIF2AK3 (102185575): eukaryotic translation initiation factor 2-alpha kinase 3 [K08860; EC 2.7.11.1]
* ATG9B (102185629): autophagy-related protein 9B [K17907]
* ATG101 (102185716): autophagy-related protein 101 [K19730]
* HMGB1 (102185752): high mobility group protein B1 [K10802]
* VPS16 (102185754): vacuolar protein sorting-associated protein 16 homolog [K20180]
* ATG7 (102185791): ubiquitin-like modifier-activating enzyme ATG7 isoform X1 [K08337]
* MAP1LC3B (102185857): microtubule-associated proteins 1A/1B light chain 3B [K10435]
* MRAS (102185873): ras-related protein M-Ras isoform X1 [K07831]
* PTEN (102185891): phosphatidylinositol 3,4,5-trisphosphate 3-phosphatase and dual-specificity protein phosphatase PTEN isoform X2 [K01110; EC 3.1.3.16, 3.1.3.48, 3.1.3.67]
* TANK (102185959): TRAF family member-associated NF-kappa-B activator isoform X3 [K12650]
* MAPK1 (102186040): mitogen-activated protein kinase 1 [K04371; EC 2.7.11.24]
* AKT1S1 (102186333): proline-rich AKT1 substrate 1 isoform X1 [K16184]
* MTMR4 (102186335): myotubularin-related protein 4 isoform X1 [K18082; EC 3.1.3.48, 3.1.3.64, 3.1.3.95]
* HRAS (102186668): GTPase HRas isoform X1 [K02833]
* RPS27A (102187139): ubiquitin-40S ribosomal protein S27a [K02977]
* NRAS (102187180): GTPase NRas [K07828]
* MTMR3 (102187423): myotubularin-related protein 3 isoform X1 [K18082; EC 3.1.3.48, 3.1.3.64, 3.1.3.95]
* RRAGD (102187490): ras-related GTP-binding protein D [K16186]
* AKT2 (102187521): RAC-beta serine/threonine-protein kinase [K04456; EC 2.7.11.1]
* UBB (102187800): polyubiquitin-B [K08770]
* BECN2 (102187882): beclin-2 [K08334]
* ITPR1 (102188092): inositol 1,4,5-trisphosphate receptor type 1 isoform X1 [K04958]
* STK11 (102188214): serine/threonine-protein kinase STK11 isoform X1 [K07298; EC 2.7.11.1]
* VPS39 (102188410): vam6/Vps39-like protein isoform X2 [K20183]
* PIK3R1 (102188710): phosphatidylinositol 3-kinase regulatory subunit alpha isoform X1 [K02649]
* MAPK3 (102188824): mitogen-activated protein kinase 3 [K04371; EC 2.7.11.24]
* BIRC6 (102189592): baculoviral IAP repeat-containing protein 6 isoform X1 [K10586; EC 2.3.2.23]
* LAMP2 (102189841): lysosome-associated membrane glycoprotein 2 isoform X1 [K06528]
* BAD (102189930): bcl2-associated agonist of cell death [K02158]
* ATG10 (102190129): ubiquitin-like-conjugating enzyme ATG10 [K17888]
* CTSV (102190225): cathepsin L2 precursor [K01365; EC 3.4.22.15]
* GORASP2 (102190360): Golgi reassembly-stacking protein 2 [K26797]
* VPS41 (102190489): vacuolar protein sorting-associated protein 41 homolog isoform X1 [K20184]
* ATG12 (102190519): ubiquitin-like protein ATG12 [K08336]
* MAP2K1 (102190520): dual specificity mitogen-activated protein kinase kinase 1 isoform X4 [K04368; EC 2.7.12.2]
* RRAS2 (102190712): ras-related protein R-Ras2 [K07830]
* BECN1 (102190728): beclin-1 [K08334]
* TAX1BP1 (102191203): tax1-binding protein 1 isoform X1 [K21347]
* SMCR8 (102191734): Smith-Magenis syndrome chromosomal region candidate gene 8 protein [K23611]
* ATG4B (106502003): cysteine protease ATG4B [K08342; EC 3.4.22.-]
* MAP1LC3A (106502794): microtubule-associated proteins 1A/1B light chain 3A [K10435]
* CTSD (106504021): cathepsin D [K01379; EC 3.4.23.5]
* INS (108634241): insulin [K04526]
* 108635484: LOW QUALITY PROTEIN: phosphoinositide 3-kinase regulatory subunit 4-like [K08333; EC 2.7.11.1]
* IRS2 (108637286): insulin receptor substrate 2 [K07187]
* 108637522: nuclear receptor-binding factor 2-like isoform X1 [K21246]
* 108637886: serine/threonine-protein phosphatase 2A catalytic subunit beta isoform [K04382; EC 3.1.3.16]
* RAF1 (108638619): RAF proto-oncogene serine/threonine-protein kinase [K04366; EC 2.7.11.1]

Compounds on the reference map, across all species:
GDP; GTP; Phosphatidylethanolamine; 1-Phosphatidyl-D-myo-inositol; 1-Phosphatidyl-1D-myo-inositol 3-phosphate; Phosphatidylinositol-3,4,5-trisphosphate

Related pathways:
* MAPK signaling pathway; Protein processing in endoplasmic reticulum; Lysosome; mTOR signaling pathway; AMPK signaling pathway; Insulin signaling pathway

References:
* Meijer AJ and Codogno P. Regulation and role of autophagy in mammalian cells. Int J Biochem Cell Biol 36:2445-62 (2004) doi:10.1016/j.biocel.2004.02.002
* Deretic V. Autophagy in innate and adaptive immunity. Trends Immunol 26:523-8 (2005) doi:10.1016/j.it.2005.08.003
* Levine B and Yuan J. Autophagy in cell death: an innocent convict? J Clin Invest 115:2679-88 (2005) doi:10.1172/JCI26390
* Tanida I et al. LC3 conjugation system in mammalian autophagy. Int J Biochem Cell Biol 36:2503-18 (2004) doi:10.1016/j.biocel.2004.05.009
* Lum JJ et al. Autophagy in metazoans: cell survival in the land of plenty. Nat Rev Mol Cell Biol 6:439-48 (2005) doi:10.1038/nrm1660
* Reggiori F and Klionsky DJ. Autophagosomes: biogenesis from scratch? Curr Opin Cell Biol 17:415-22 (2005) doi:10.1016/j.ceb.2005.06.007
* Klionsky DJ and Emr SD. Autophagy as a regulated pathway of cellular degradation. Science 290:1717-21 (2000) doi:10.1126/science.290.5497.1717
* Bechet D et al. Lysosomal proteolysis in skeletal muscle. Int J Biochem Cell Biol 37:2098-114 (2005) doi:10.1016/j.biocel.2005.02.029
* He C and Klionsky DJ. Regulation mechanisms and signaling pathways of autophagy. Annu Rev Genet 43:67-93 (2009) doi:10.1146/annurev-genet-102808-114910
* Yang Z and Klionsky DJ. An overview of the molecular mechanism of autophagy. Curr Top Microbiol Immunol 335:1-32 (2009) doi:10.1007/978-3-642-00302-8_1
* Yang Z and Klionsky DJ. Mammalian autophagy: core molecular machinery and signaling regulation. Curr Opin Cell Biol 22:124-31 (2010) doi:10.1016/j.ceb.2009.11.014
* Chen Y and Klionsky DJ. The regulation of autophagy - unanswered questions. J Cell Sci 124:161-70 (2011) doi:10.1242/jcs.064576
* Mizushima N et al. The role of Atg proteins in autophagosome formation. Annu Rev Cell Dev Biol 27:107-32 (2011) doi:10.1146/annurev-cellbio-092910-154005
* Russell RC et al. Autophagy regulation by nutrient signaling. Cell Res 24:42-57 (2014) doi:10.1038/cr.2013.166
* Noda NN and Fujioka Y. Atg1 family kinases in autophagy initiation. Cell Mol Life Sci 72:3083-96 (2015) doi:10.1007/s00018-015-1917-z
